# Phosphonate and phosphinate metabolism - Leisingera methylohalidivorans
KEGG pathway lmd00440
Organism: Leisingera methylohalidivorans (Prokaryotes > Bacteria > Alphaproteobacteria > Leisingera)
The steps and any description are KEGG's general ones. This genome's genes are matched to them by orthology.
Only part of this genome's gene assignments is listed here.
Class: Metabolism > Metabolism of other amino acids

Natural products containing carbon-phosphorous bonds, so-called C-P compounds, are derivatives of phosphonate and phosphinate with substitution of alkyl group for hydrogen of phosphorus-hydrogen bonds. C-P compounds have been found in many organisms, but only protists and bacteria, mostly Actinobacteria, have biosynthetic capacity. A common reaction in the biosynthetic pathway is C-P bond forming reaction from phosphoenolpyruvate (PEP) to phosphonopyruvate (PnPy) catalyzed by PEP phosphomutase. 2-Aminoethylphosphonate (AEP) is the most abundant C-P compound in the natural world. AEP derivatives include phosphonoprotein, phosphonoglycan, and phosphonolipid. Other known C-P compounds are bioactive substances used in medicine (antibiotics) and agriculture (herbicide) such as fosfomycin, FR-33289, rhizocticin, and bialaphos.

Reactions:
  Phosphonoacetaldehyde => Phosphonoacetate. Phosphonoacetaldehyde + NAD+ + H2O <=> Phosphonoacetate + NADH + H+ (R04251, EC 1.2.1.-). Catalysed by phosphonoacetaldehyde dehydrogenase: METH_22740.
  Phosphonoacetate => Acetate. Phosphonoacetate + H2O <=> Acetate + Orthophosphate (R00318, EC 3.11.1.2). Catalysed by phosphonoacetate hydrolase: METH_22745.
  Methylphosphonate => alpha-D-Ribose 1-methylphosphonate 5-triphosphate. ATP + Methylphosphonate <=> alpha-D-Ribose 1-methylphosphonate 5-triphosphate + Adenine (R10185, EC 2.7.8.37). Catalysed by alpha-D-ribose 1-methylphosphonate 5-triphosphate synthase subunit PhnI: METH_01985.
  alpha-D-Ribose 1-methylphosphonate 5-triphosphate => alpha-D-Ribose 1-methylphosphonate 5-phosphate. alpha-D-Ribose 1-methylphosphonate 5-triphosphate + H2O <=> alpha-D-Ribose 1-methylphosphonate 5-phosphate + Diphosphate (R10186, EC 3.6.1.63). Catalysed by alpha-D-ribose 1-methylphosphonate 5-triphosphate diphosphatase: METH_04915.
  alpha-D-Ribose 1,2-cyclic phosphate 5-phosphate => D-Ribose 1,5-bisphosphate. alpha-D-Ribose 1,2-cyclic phosphate 5-phosphate + H2O <=> D-Ribose 1,5-bisphosphate (R10205, EC 3.1.4.55). Catalysed by phosphoribosyl 1,2-cyclic phosphate phosphodiesterase: METH_13360.
  2-Aminoethylphosphonate => Phosphonoacetaldehyde. 2-Aminoethylphosphonate + Pyruvate <=> Phosphonoacetaldehyde + L-Alanine (R04152, EC 2.6.1.37). Catalysed by 2-aminoethylphosphonate-pyruvate transaminase: METH_22750.
